# Vesicle trafficking > post-Golgi trafficking > clathrin coated vesicle (CCV) machinery > AP-5 cargo adaptor complex > large subunit beta (AP5B)

Organism: Populus trichocarpa
Source: MapMan bin assignment (PLAZA 5.0)

Genes assigned to this bin (1):
- LOC7460683 (uncharacterized LOC7460683)

Identifier: 22.3.1.6.2
Parent bin: Vesicle trafficking > post-Golgi trafficking > clathrin coated vesicle (CCV) machinery > AP-5 cargo adaptor complex
